Organism: Faucicola atlantae. Proteins placed by automatic annotation (unreviewed entries).

Sub-pathway: L-histidine from 5-phospho-alpha-D-ribose 1-diphosphate
Step 1 of 9: ATP phosphoribosyltransferase (EC 2.4.2.17). Genes: hisG (A9306_08195, A0A1B8QDP1)
  1-(5-phospho-beta-D-ribosyl)-ATP + diphosphate = 5-phospho-alpha-D-ribose 1-diphosphate + ATP [RHEA:18473]
Step 3 of 9: phosphoribosyl-AMP cyclohydrolase (EC 3.5.4.19); phosphoribosyl-ATP diphosphatase (EC 3.6.1.31). Genes: hisI (A9306_08560, A0A1B8QDA4)
  1-(5-phospho-beta-D-ribosyl)-5'-AMP + H2O = 1-(5-phospho-beta-D-ribosyl)-5-[(5-phospho-beta-D-ribosylamino)methylideneamino]imidazole-4-carboxamide [RHEA:20049]
  1-(5-phospho-beta-D-ribosyl)-ATP + H2O = 1-(5-phospho-beta-D-ribosyl)-5'-AMP + diphosphate + H(+) [RHEA:22828]
Step 4 of 9: 1-(5-phosphoribosyl)-5-[(5-phosphoribosylamino)methylideneamino]imidazole-4-carboxamide isomerase (EC 5.3.1.16). Genes: hisA (A9306_02450, A0A1B8Q9E0)
  1-(5-phospho-beta-D-ribosyl)-5-[(5-phospho-beta-D-ribosylamino)methylideneamino]imidazole-4-carboxamide = 5-[(5-phospho-1-deoxy-D-ribulos-1-ylimino)methylamino]-1-(5-phospho-beta-D-ribosyl)imidazole-4-carboxamide [RHEA:15469]
Step 5 of 9: imidazole glycerol-phosphate synthase (EC 4.3.2.10). Genes: hisF (A9306_04730, A0A1B8QJY7)
  5-[(5-phospho-1-deoxy-D-ribulos-1-ylimino)methylamino]-1-(5-phospho-beta-D-ribosyl)imidazole-4-carboxamide + L-glutamine = D-erythro-1-(imidazol-4-yl)glycerol 3-phosphate + 5-amino-1-(5-phospho-beta-D-ribosyl)imidazole-4-carboxamide + L-glutamate + H(+) [RHEA:24793]
Step 5 of 9: imidazole glycerol-phosphate synthase (EC 4.3.2.10); glutaminase (EC 3.5.1.2). Genes: hisH (A9306_05470, A0A1B8QJQ4)
  5-[(5-phospho-1-deoxy-D-ribulos-1-ylimino)methylamino]-1-(5-phospho-beta-D-ribosyl)imidazole-4-carboxamide + L-glutamine = D-erythro-1-(imidazol-4-yl)glycerol 3-phosphate + 5-amino-1-(5-phospho-beta-D-ribosyl)imidazole-4-carboxamide + L-glutamate + H(+) [RHEA:24793]
  L-glutamine + H2O = L-glutamate + NH4(+) [RHEA:15889]
Step 6 of 9: imidazoleglycerol-phosphate dehydratase (EC 4.2.1.19). Genes: hisB (A9306_09440, A0A1B8QCG6)
  D-erythro-1-(imidazol-4-yl)glycerol 3-phosphate = 3-(imidazol-4-yl)-2-oxopropyl phosphate + H2O [RHEA:11040]
Step 7 of 9: histidinol-phosphate transaminase (EC 2.6.1.9). Genes: hisC (A9306_08305, A0A1B8QDW3), hisC (A9306_07545, A0A1B8QEX6)
  L-histidinol phosphate + 2-oxoglutarate = 3-(imidazol-4-yl)-2-oxopropyl phosphate + L-glutamate [RHEA:23744]
Step 9 of 9: histidinol dehydrogenase (EC 1.1.1.23). Genes: hisD (A9306_08205, A0A1B8QDQ8)
  L-histidinol + 2 NAD(+) + H2O = L-histidine + 2 NADH + 3 H(+) [RHEA:20641]

Not placed at a step:
Other members. Genes: hisZ (A9306_06595, A0A1B8QGI4)

Pathway: L-histidine biosynthesis (amino-acid biosynthesis) in Faucicola atlantae.
